Phenylalanine metabolism in Butyrivibrio sp. CAG:318 (metagenomic species pangenome msp_0294)
Subsystem of Gut microbiome atlas model msp_0294, a genome-scale metabolic model of Butyrivibrio sp. CAG:318 (metagenomic species pangenome msp_0294). It holds 11 reactions.
The model file names no subsystems; reactions are grouped by the subsystem or pathway that their identifiers have in BiGG, VMH, KEGG or MetaCyc, so a group may be only a fragment of its pathway.

1. acetaldehyde:NAD+ oxidoreductase (CoA-acetylating) (rxn00171), EC 1.2.1.10
   NAD + CoA + Acetaldehyde -> NADH + Acetyl-CoA + H+  (cytosol)

2. L-Phenylalanine:2-oxoglutarate aminotransferase (rxn00493), EC 2.6.1.1, 2.6.1.1, 2.6.1.9, 2.6.1.5, 2.6.1.57, 2.6.1.58, 2.6.1.9
   2-Oxoglutarate + L-Phenylalanine <-> L-Glutamate + Phenylpyruvate  (cytosol)

3. 4-hydroxy-2-oxopentanoate pyruvate-lyase (rxn00540), EC 4.1.3.39
   Pyruvate + Acetaldehyde <-> 4-Hydroxy-2-oxovalerate  (cytosol)

4. N-Benzoylglycine amidohydrolase (rxn01037), EC 3.5.1.32
   H2O + Hippurate <-> Glycine + Benzoate  (cytosol)

5. S-Adenosyl-L-methionine:caffeoyl-CoA 3-O-methyltransferase (rxn01426), EC 2.1.1.104
   S-Adenosyl-L-methionine + Caffeoyl-CoA -> S-Adenosyl-homocysteine + H+ + Feruloyl-CoA  (cytosol)

6. 2-phenylacetamide amidohydrolase (rxn01843), EC 3.5.1.4
   H2O + H+ + 2-Phenylacetamide <-> NH3 + PACT  (cytosol)

7. Phenylacetate:CoA ligase (rxn01842), EC 6.2.1.30
   ATP + CoA + PACT -> PPi + AMP + Phenylacetyl-CoA  (cytosol)

8. 3-phenylpropanoate,NADH:oxygen oxidoreductase (2,3-hydroxylating) (rxn04597), EC 1.14.12.19, 1.14.12.-
   NADH + O2 + H+ + Phenylpropanoate -> NAD + cis-3-(3-carboxyethyl)-3,5-cyclohexadiene-1,2-diol  (cytosol)

9. trans-Cinnamate,NADH:oxygen oxidoreductase (2,3-hydroxylating) (rxn04598), EC 1.14.12.19, 1.14.12.-
   NADH + O2 + H+ + (E)-Cinnamate -> NAD + cis-3-(3-Carboxyethenyl)-3,5-cyclohexadiene-1,2-diol  (cytosol)

10. (S)-3-hydroxyacyl-CoA:NAD+ oxidoreductase (rxn04750), EC 1.1.1.35
   NADH + H+ + 3-Oxoadipyl-CoA -> NAD + (3S)-3-Hydroxyadipyl-CoA  (cytosol)

11. (3S)-3-hydroxyacyl-CoA hydro-lyase (rxn04751), EC 4.2.1.17
   H2O + 5-Carboxy-2-pentenoyl-CoA -> (3S)-3-Hydroxyadipyl-CoA  (cytosol)